L-isoleucine biosynthesis in Paenarthrobacter nitroguajacolicus

Class: Amino-acid biosynthesis. Proteins placed by automatic annotation (unreviewed entries).

Sub-pathway: L-isoleucine from 2-oxobutanoate
Step 1 of 4: acetolactate synthase (EC 2.2.1.6). Genes: ilvN (FQP90_09645, A0A558H2A7), FQP90_09650 (A0A558H2C5)
  2 pyruvate + H(+) = (2S)-2-acetolactate + CO2 [RHEA:25249]
Step 2 of 4: ketol-acid reductoisomerase (NADP(+)) (EC 1.1.1.86); ketol-acid reductoisomerase [NAD(P)(+)] (EC 1.1.1.383). Genes: ilvC (FQP90_09640, A0A558H295)
  (2R)-2,3-dihydroxy-3-methylbutanoate + NADP(+) = (2S)-2-acetolactate + NADPH + H(+) [RHEA:22068]
  (2R,3R)-2,3-dihydroxy-3-methylpentanoate + NADP(+) = (S)-2-ethyl-2-hydroxy-3-oxobutanoate + NADPH + H(+) [RHEA:13493]
Step 3 of 4: dihydroxy-acid dehydratase (EC 4.2.1.9). Genes: ilvD (FQP90_15725, A0A558GVU0), ilvD (FQP90_09655, A0A558H294)
  (2R)-2,3-dihydroxy-3-methylbutanoate = 3-methyl-2-oxobutanoate + H2O [RHEA:24809]
  (2R,3R)-2,3-dihydroxy-3-methylpentanoate = (S)-3-methyl-2-oxopentanoate + H2O [RHEA:27694]
Step 4 of 4: branched-chain-amino-acid transaminase (EC 2.6.1.42). Genes: FQP90_09590 (A0A558H296)
  L-isoleucine + 2-oxoglutarate = (S)-3-methyl-2-oxopentanoate + L-glutamate [RHEA:24801]
  L-valine + 2-oxoglutarate = 3-methyl-2-oxobutanoate + L-glutamate [RHEA:24813]
  L-leucine + 2-oxoglutarate = 4-methyl-2-oxopentanoate + L-glutamate [RHEA:18321]
